L-proline degradation into L-glutamate in Labrus bergylta

Class: Amino-acid degradation. Proteins placed by automatic annotation (unreviewed entries).

Sub-pathway: L-glutamate from L-proline
Step 2 of 2: L-glutamate gamma-semialdehyde dehydrogenase (EC 1.2.1.88). Genes: ENSLBEG00000017270.1 (A0A3Q3FRW1)
  L-glutamate 5-semialdehyde + NAD(+) + H2O = L-glutamate + NADH + 2 H(+) [RHEA:30235]
